Organism: Halanaerobium saccharolyticum subsp. saccharolyticum DSM 6643. Proteins placed by automatic annotation (unreviewed entries).

Member: lipid IVA 3-deoxy-D-manno-octulosonic acid transferase (EC 2.4.99.12). Genes: HSACCH_02548 (M5E479)
  lipid IVA (E. coli) + CMP-3-deoxy-beta-D-manno-octulosonate = alpha-Kdo-(2->6)-lipid IVA (E. coli) + CMP + H(+) [RHEA:28066]

Pathway: LPS core biosynthesis (bacterial outer membrane biogenesis) in Halanaerobium saccharolyticum subsp. saccharolyticum DSM 6643.
